Organism: Rattus norvegicus (translated from human by orthology)
Evidence: text mining, prediction, high-throughput screens or automatic expansion of pathway diagrams; not curated as such by hand

Text-mined or predicted regulation:
- Transcription factors without a cited paper, each regulates transcription of [this gene product]: A0A8I5ZMQ8, Gata3, Tfap2c [PAZAR, DoRothEA confidence D]

Target: Hebp1
Identifier: A0A9K3Y6Z3